AGORA2 Lactobacillus salivarius GJ 24: Pyruvate metabolism
Organism: Lactobacillus salivarius GJ 24
18 reactions and 32 genes.
Reactions are grouped by the subsystem they have in other AGORA2 strains.

- Acetaldehyde + CoA + NAD+ <=> Acetyl-CoA + H+ + NADH in the cytoplasm. acetaldehyde dehydrogenase (acetylating) (EC 1.2.1.10), encoded by LSGJ_RS08865.
- Acetyl-CoA + Carboxybiotin-carboxyl-carrier protein => Holocarboxylase (biotin covalent bound to Lys residue of apoC) + Malonyl-CoA in the cytoplasm. Acetyl-CoA:carbon-dioxide ligase (ADP-forming) (EC 6.4.1.2), encoded by LSGJ_RS07610 and LSGJ_RS07615.
- Acetyl-CoA + phosphate <=> Acetyl phosphate + CoA in the cytoplasm. phosphotransacetylase (EC 2.3.1.8), encoded by LSGJ_RS04315 or WP_003706566.1.
- Acetate + ATP <=> Acetyl phosphate + ADP in the cytoplasm. acetate kinase (EC 2.7.2.1), encoded by WP_004564267.1 or PTA89_RS05715 [WP_003706610.1] or LSGJ_RS03510 or LSGJ_RS04505.
- Acetyl phosphate + H2O => Acetate + H+ + phosphate in the cytoplasm. acylphosphatase (2) (EC 3.6.1.7), encoded by LSGJ_RS06930.
- Acyl coenzyme A + H2O <=> R total + CoA + 2 H+ in the cytoplasm. Acyl-CoA hydrolase, encoded by LSGJ_RS01535.
- (R)-Acetoin <=> (S)-Acetoin in the cytoplasm. (R)-Acetoin racemase, encoded by WP_003708770.1 or LSGJ_RS09585.
- D-Glyceraldehyde + H+ + NADH <=> Glycerol + NAD+ in the cytoplasm. alcohol dehydrogenase (glycerol) (EC 1.1.1.1), encoded by LSGJ_RS08865 or LSGJ_RS09245 or LSGJ_RS01570.
- glycerone + Phosphoenolpyruvate => Dihydroxyacetone phosphate + Pyruvate in the cytoplasm. Dihydroxyacetone phosphotransferase (EC 2.7.1.121), encoded by LSGJ_RS01895 or LSGJ_RS01895 or LSGJ_RS01890 or LSGJ_RS01885.
- 2-Oxobutanoate + H+ + Pyruvate => (S)-2-Aceto-2-hydroxybutanoate + CO2 in the cytoplasm. 2-aceto-2-hydroxybutanoate synthase (EC 2.2.1.6), encoded by alsS [WP_003707103.1].
- D-lactate + NAD+ <=> H+ + NADH + Pyruvate in the cytoplasm. D-Lactate Dehydrogenase (EC 1.1.1.28), encoded by LSGJ_RS08790 or LSGJ_RS00015 or LSGJ_RS08790 or LSGJ_RS00015.
- CoA + Pyruvate => Acetyl-CoA + Formate in the cytoplasm. pyruvate formate lyase (EC 2.3.1.54), encoded by LSGJ_RS08695 or LSGJ_RS08690.
- H+ + O2 + phosphate + Pyruvate => Acetyl phosphate + CO2 + Hydrogen peroxide in the cytoplasm. pyruvate oxidase (EC 1.2.3.3), encoded by WP_003705645.1 or WP_004564199.1 or LSGJ_RS01285 or LSGJ_RS03065.
- 2 Ferricytochrome c + D-lactate => 2 Ferrocytochrome C + 2 H+ + Pyruvate in the cytoplasm. D-Lactate dehydrogenase irreversible (EC 1.1.2.4, 1.1.2.5), encoded by LSGJ_RS00015 or LSGJ_RS08790.
- D-lactate + Ubiquinone-8 => Pyruvate + Ubiquinol-8 in the cytoplasm. D-lactate dehydrogenase (EC 1.1.2.4), encoded by LSGJ_RS00015 or LSGJ_RS08790.
- 2 Ferricytochrome c + L-lactate => 2 Ferrocytochrome C + 2 H+ + Pyruvate in the cytoplasm. L-Lactate dehydrogenase, irreversible, encoded by LSGJ_RS06310 or LSGJ_RS02060 or LSGJ_RS03110 or PTA89_RS08135 [WP_003705504.1] or WP_003703196.1.
- L-lactate + Ubiquinone-8 => Pyruvate + Ubiquinol-8 in the cytoplasm. L-Lactate dehydrogenase (ubiquinone) (EC 1.1.2.3), encoded by LSGJ_RS06310 or LSGJ_RS02060 or LSGJ_RS03110 or PTA89_RS08135 [WP_003705504.1] or WP_003703196.1.
- L-lactate + Menaquinone 8 => Menaquinol 8 + Pyruvate in the cytoplasm. L-Lactate dehydrogenase (menaquinone) (EC 1.1.2.3), encoded by LSGJ_RS02060 or LSGJ_RS06310 or LSGJ_RS03110 or PTA89_RS08135 [WP_003705504.1] or WP_003703196.1.

Genes: LSGJ_RS08865, LSGJ_RS07610, LSGJ_RS07615, alsS, WP_004564267.1, PTA89_RS05715, LSGJ_RS03510, LSGJ_RS04505, LSGJ_RS01535, WP_003708770.1, LSGJ_RS09585, LSGJ_RS06930, LSGJ_RS09245, LSGJ_RS01570, LSGJ_RS01895, LSGJ_RS01890, LSGJ_RS01885, LSGJ_RS00015, LSGJ_RS08790, LSGJ_RS06310, LSGJ_RS02060, LSGJ_RS03110, PTA89_RS08135, WP_003703196.1, LSGJ_RS08695, LSGJ_RS08690, LSGJ_RS04315, WP_003706566.1, WP_003705645.1, WP_004564199.1, LSGJ_RS01285, LSGJ_RS03065